Organism: Populus trichocarpa
Source: PlantGSEA

Genes (3):
Potri.005G162800, Potri.002G099200, Potri.005G073300

Gene list: KEGG_3-DEOXY-7-PHOSPHOHEPTULONATE_SYNTHASE
3-deoxy-7-phosphoheptulonate synthase
